Organism: Aliirhizobium wenxiniae. Proteins placed by automatic annotation (unreviewed entries).

Sub-pathway: phosphatidylethanolamine from CDP-diacylglycerol
Step 2 of 2: phosphatidylserine decarboxylase (EC 4.1.1.65). Genes: psd (HNQ72_001943, A0A7W9Y543)
  a 1,2-diacyl-sn-glycero-3-phospho-L-serine + H(+) = a 1,2-diacyl-sn-glycero-3-phosphoethanolamine + CO2 [RHEA:20828]

Pathway: phosphatidylethanolamine biosynthesis (phospholipid metabolism) in Aliirhizobium wenxiniae.
